Organism: Setaria viridis
Source: PlantRegMap
Method: promoter scan with the factor's binding motif, no further support

Genes with the motif in their promoter (243):
Sevir.1G028900, Sevir.1G065100, Sevir.1G108000, Sevir.1G109800, Sevir.1G135700, Sevir.1G151600, Sevir.1G162500, Sevir.1G168900, Sevir.1G170400, Sevir.1G171500, Sevir.1G195500, Sevir.1G236600, Sevir.1G254100, Sevir.1G269200, Sevir.1G271900, Sevir.1G308800, Sevir.1G322200, Sevir.1G343200, Sevir.1G343500, Sevir.1G355400, Sevir.1G380400, Sevir.1G382800, Sevir.2G006000, Sevir.2G006100, Sevir.2G023500,
Sevir.2G035900, Sevir.2G051900, Sevir.2G064900, Sevir.2G082900, Sevir.2G086200, Sevir.2G114900, Sevir.2G132800, Sevir.2G142700, Sevir.2G155700, Sevir.2G187500, Sevir.2G188700, Sevir.2G197900, Sevir.2G220200, Sevir.2G253100, Sevir.2G268700, Sevir.2G271800, Sevir.2G302500, Sevir.2G345600, Sevir.2G351500, Sevir.2G369900, Sevir.2G371800, Sevir.2G373800, Sevir.2G389500, Sevir.2G403200, Sevir.2G407000,
Sevir.2G414300, Sevir.3G025600, Sevir.3G026600, Sevir.3G035700, Sevir.3G036600, Sevir.3G043300, Sevir.3G043400, Sevir.3G064100, Sevir.3G070800, Sevir.3G078300, Sevir.3G108500, Sevir.3G115700, Sevir.3G118300, Sevir.3G146400, Sevir.3G147800, Sevir.3G169500, Sevir.3G173000, Sevir.3G180600, Sevir.3G185300, Sevir.3G208500, Sevir.3G209700, Sevir.3G221000, Sevir.3G221600, Sevir.3G225000, Sevir.3G257300,
Sevir.3G258800, Sevir.3G265100, Sevir.3G276300, Sevir.3G285500, Sevir.3G291300, Sevir.3G308300, Sevir.3G327900, Sevir.3G328000, Sevir.3G336900, Sevir.3G346600, Sevir.3G361000, Sevir.3G371500, Sevir.3G386100, Sevir.3G397000, Sevir.3G405300, Sevir.3G412300, Sevir.3G412500, Sevir.3G424600, Sevir.4G083300, Sevir.4G096000, Sevir.4G101200, Sevir.4G106500, Sevir.4G114000, Sevir.4G130000, Sevir.4G131200,
Sevir.4G147500, Sevir.4G157200, Sevir.4G158300, Sevir.4G168900, Sevir.4G175900, Sevir.4G203800, Sevir.4G204700, Sevir.4G205700, Sevir.4G275500, Sevir.4G276600, Sevir.4G291900, Sevir.5G022300, Sevir.5G024000, Sevir.5G061900, Sevir.5G068700, Sevir.5G069500, Sevir.5G071100, Sevir.5G072000, Sevir.5G084900, Sevir.5G085700, Sevir.5G098800, Sevir.5G110400, Sevir.5G127600, Sevir.5G133100, Sevir.5G133200,
Sevir.5G148000, Sevir.5G151500, Sevir.5G170900, Sevir.5G174100, Sevir.5G174300, Sevir.5G209500, Sevir.5G216100, Sevir.5G224200, Sevir.5G235100, Sevir.5G236800, Sevir.5G266000, Sevir.5G338500, Sevir.5G361000, Sevir.5G362300, Sevir.5G394800, Sevir.5G397400, Sevir.5G421200, Sevir.5G437200, Sevir.5G438300, Sevir.5G445500, Sevir.5G464100, Sevir.5G470100, Sevir.6G016000, Sevir.6G025500, Sevir.6G068300,
Sevir.6G071100, Sevir.6G117800, Sevir.6G123200, Sevir.6G140600, Sevir.6G150700, Sevir.6G176000, Sevir.6G179100, Sevir.6G182600, Sevir.6G189900, Sevir.6G210000, Sevir.6G217700, Sevir.6G225300, Sevir.6G235700, Sevir.6G245400, Sevir.6G259000, Sevir.7G038200, Sevir.7G038700, Sevir.7G042800, Sevir.7G059800, Sevir.7G065100, Sevir.7G067700, Sevir.7G069700, Sevir.7G104900, Sevir.7G118300, Sevir.7G123900,
Sevir.7G131300, Sevir.7G136300, Sevir.7G148900, Sevir.7G150200, Sevir.7G151000, Sevir.7G186300, Sevir.7G192500, Sevir.7G219500, Sevir.7G222300, Sevir.7G278700, Sevir.7G301800, Sevir.7G316200, Sevir.8G013600, Sevir.8G015800, Sevir.8G038400, Sevir.8G056100, Sevir.8G059000, Sevir.8G064900, Sevir.8G069100, Sevir.8G072700, Sevir.8G072900, Sevir.8G073000, Sevir.8G076600, Sevir.8G086100, Sevir.8G106500,
Sevir.8G107100, Sevir.8G108800, Sevir.8G130200, Sevir.8G132200, Sevir.8G132300, Sevir.8G133600, Sevir.8G150200, Sevir.8G152300, Sevir.8G167600, Sevir.8G205900, Sevir.8G237000, Sevir.8G247800, Sevir.8G255000, Sevir.9G002400, Sevir.9G025900, Sevir.9G053100, Sevir.9G086700, Sevir.9G087900, Sevir.9G100600, Sevir.9G110300, Sevir.9G127400, Sevir.9G144900, Sevir.9G178500, Sevir.9G188900, Sevir.9G210400,
Sevir.9G210700, Sevir.9G229800, Sevir.9G239600, Sevir.9G275200, Sevir.9G305200, Sevir.9G369900, Sevir.9G402700, Sevir.9G412400, Sevir.9G420200, Sevir.9G429500, Sevir.9G430600, Sevir.9G431000, Sevir.9G453000, Sevir.9G459700, Sevir.9G469600, Sevir.9G508500, Sevir.9G531300, Sevir.J006100

Regulon: Sevir.8G007500 targets
